MapMan bin: Phytohormone action > auxin > conjugation and degradation > SAM dependent carboxyl methyltransferase (IAMT1)
Species: Setaria viridis
Database: MapMan bin assignment (PLAZA 5.0)
Identifier: 11.2.3.3
Parent bin: Phytohormone action > auxin > conjugation and degradation

Genes assigned to this bin (1):
- LOC117850524 (indole-3-acetate O-methyltransferase 1)
